Lysine metabolism in Bifidobacterium longum ERR2230158
Subsystem of AGORA2 Bifidobacterium longum ERR2230158, a genome-scale metabolic model of Bifidobacterium longum ERR2230158, version 2.01. It holds 8 reactions and 4 genes.

- L-Aspartate 4-semialdehyde + Pyruvate → 2,3-Dihydrodipicolinate + 2 H2O + H+ in the cytosol. dihydrodipicolinate synthase (EC 4.3.3.7), no gene assigned.
- 2,3-Dihydrodipicolinate + H+ + NADPH → NADP+ + 2,3,4,5-Tetrahydrodipicolinate in the cytosol. dihydrodipicolinate reductase (NADPH) (EC 1.3.1.26), no gene assigned.
- H2O + H+ + 2,3,4,5-Tetrahydrodipicolinate → L-2-Amino-6-oxopimelate in the cytosol. 2,3,4,5-Tetrahydrodipicolinate conversion to L-2-Amino-6-oxopimelate (spontaneous), no gene assigned.
- L-2-Amino-6-oxopimelate → H2O + H+ + 2,3,4,5-Tetrahydrodipicolinate in the cytosol. L-2-Amino-6-oxopimelate conversion to 2,3,4,5-Tetrahydrodipicolinate (spontaneous), no gene assigned.
- H2O + Succinyl-CoA + 2,3,4,5-Tetrahydrodipicolinate → CoA + N-Succinyl-2-L-amino-6-oxoheptanedioate in the cytosol. tetrahydrodipicolinate succinylase (EC 2.3.1.117), encoded by ERR2230158.contigs.RAST.CDS.1917.
- H2O + N-Succinyl-LL-2,6-diaminoheptanedioate → LL-2,6-Diaminoheptanedioate + Succinate in the cytosol. succinyl-diaminopimelate desuccinylase (EC 3.5.1.18), encoded by ERR2230158.contigs.RAST.CDS.438.
- LL-2,6-Diaminoheptanedioate ⇌ meso-2,6-Diaminoheptanedioate in the cytosol. diaminopimelate epimerase (EC 5.1.1.7), encoded by ERR2230158.contigs.RAST.CDS.1559.
- meso-2,6-Diaminoheptanedioate + H+ → CO2 + L-lysine in the cytosol. diaminopimelate decarboxylase (EC 4.1.1.20), encoded by ERR2230158.contigs.RAST.CDS.445.

Genes: ERR2230158.contigs.RAST.CDS.445, ERR2230158.contigs.RAST.CDS.1559, ERR2230158.contigs.RAST.CDS.438, ERR2230158.contigs.RAST.CDS.1917